480035.4 (emmamglass/ProbioticsAndWomensHealth): fatty acid beta-oxidation II (peroxisome)
Organism: Nocardia wallacei
3 reactions and 40 genes.
The model file names no subsystems; reactions are grouped by the subsystem or pathway that their identifiers have in BiGG, VMH, KEGG or MetaCyc, so a group may be only a fragment of its pathway.
Identifiers like gom:D7316_00799 are KEGG genes, often of other species, which seem to stand in for this genome's matching genes.

reaction | equation | compartment | EC | gene rule | PMID
rxn35692_c: Acyl-Coa Oxidase | Myristoyl-CoA + O2 -> (2E)-Tetradecenoyl-CoA + H2O2 | cytosol | 1.3.3.6 | gom:D7316_00799 or mhas:MHAS_03063 or aol:S58_21410 or ntp:CRH09_03035 or fre:Franean1_4497 or nno:NONO_c31630 or bic:LMTR13_05485 or rpa:RPA4798 or mmae:MMARE11_37890 or actw:F7P10_09485 or mjl:Mjls_3747 or now:GBF35_39890 or nno:NONO_c43110 or eke:EK0264_09235 or ntp:CRH09_16645 or nno:NONO_c43060 or boz:DBV39_08730 or cdo:CDOO_09020 or psee:FRP1_20730 or mit:OCO_13750 or ntp:CRH09_16510 or ntp:CRH09_21240 or psey:GU243_03785 or rca:Rcas_1889 or bxe:Bxe_C0702 or ntp:CRH09_37700 or blas:BSY18_1765 or led:BBK82_07195 or rpa:RPA4799 or rpe:RPE_3823 or rpa:RPA1710 or rha:RHA1_ro10306 or ntp:CRH09_31655 or rpa:RPA1709 | -
rxn35691_c: Acyl-Coa Oxidase | O2 + Palmitoyl-CoA -> (2E)-Hexadecenoyl-CoA + H2O2 | cytosol | 1.3.3.6 | gom:D7316_00799 or mhas:MHAS_03063 or aol:S58_21410 or ntp:CRH09_03035 or fre:Franean1_4497 or nno:NONO_c31630 or bic:LMTR13_05485 or rpa:RPA4798 or mmae:MMARE11_37890 or actw:F7P10_09485 or mjl:Mjls_3747 or now:GBF35_39890 or nno:NONO_c43110 or eke:EK0264_09235 or ntp:CRH09_16645 or nno:NONO_c43060 or boz:DBV39_08730 or cdo:CDOO_09020 or psee:FRP1_20730 or mit:OCO_13750 or ntp:CRH09_16510 or ntp:CRH09_21240 or psey:GU243_03785 or rca:Rcas_1889 or bxe:Bxe_C0702 or ntp:CRH09_37700 or blas:BSY18_1765 or led:BBK82_07195 or rpa:RPA4799 or rpe:RPE_3823 or rpa:RPA1710 or rha:RHA1_ro10306 or ntp:CRH09_31655 or rpa:RPA1709 | -
rxn35693_c: Acyl-Coa Oxidase | Hexanoyl-CoA + O2 -> (2E)-Hexenoyl-CoA + H2O2 | cytosol | 1.3.3.6 | gom:D7316_00799 or mhas:MHAS_03063 or aol:S58_21410 or ntp:CRH09_03035 or fre:Franean1_4497 or nno:NONO_c31630 or bic:LMTR13_05485 or rpa:RPA4798 or mmae:MMARE11_37890 or actw:F7P10_09485 or mjl:Mjls_3747 or reh:H16_B0752 or now:GBF35_39890 or nno:NONO_c43110 or eke:EK0264_09235 or ntp:CRH09_16645 or nno:NONO_c43060 or ctc:CTC_01387 or boz:DBV39_08730 or cdo:CDOO_09020 or psee:FRP1_20730 or ptb:DER53_04220 or mit:OCO_13750 or ntp:CRH09_16510 or ntp:CRH09_21240 or psey:GU243_03785 or rca:Rcas_1889 or bxe:Bxe_C0702 or ntp:CRH09_37700 or blas:BSY18_1765 or led:BBK82_07195 or rpa:RPA4799 or rpe:RPE_3823 or gtm:GT3921_01995 or rpa:RPA1710 or rha:RHA1_ro10306 or ntp:CRH09_31655 or rpa:RPA1709 or gps:C427_1949 or aua:M673_22560 | -

Genes: gom:D7316_00799, mhas:MHAS_03063, aol:S58_21410, ntp:CRH09_03035, fre:Franean1_4497, nno:NONO_c31630, bic:LMTR13_05485, rpa:RPA4798, mmae:MMARE11_37890, actw:F7P10_09485, mjl:Mjls_3747, now:GBF35_39890, nno:NONO_c43110, eke:EK0264_09235, ntp:CRH09_16645, nno:NONO_c43060, boz:DBV39_08730, cdo:CDOO_09020, psee:FRP1_20730, mit:OCO_13750, ntp:CRH09_16510, ntp:CRH09_21240, psey:GU243_03785, rca:Rcas_1889, bxe:Bxe_C0702, ntp:CRH09_37700, blas:BSY18_1765, led:BBK82_07195, rpa:RPA4799, rpe:RPE_3823, rpa:RPA1710, rha:RHA1_ro10306, ntp:CRH09_31655, rpa:RPA1709, reh:H16_B0752, ctc:CTC_01387, ptb:DER53_04220, gtm:GT3921_01995, gps:C427_1949, aua:M673_22560